Organism: Metarhizium acridum CQMa 102. Proteins placed by automatic annotation (unreviewed entries).

Sub-pathway: AMP from IMP
Step 1 of 2: adenylosuccinate synthase (EC 6.3.4.4). Genes: MAC_01572 (E9DVC4), MAC_05129 (E9E5I1)
  IMP + L-aspartate + GTP = N(6)-(1,2-dicarboxyethyl)-AMP + GDP + phosphate + 2 H(+) [RHEA:15753]

Pathway: AMP biosynthesis via de novo pathway (purine metabolism) in Metarhizium acridum CQMa 102.
